A KEGG organism pathway
Organism: Macaca nemestrina (pig-tailed macaque) (Eukaryotes > Animals > Mammals > Primates)
Genes are placed on KEGG's reference pathway by orthology. The organism may not use every step.

## Interactions and regulation (reference wiring, genes placed by orthology)
- TLR1 binds TLR2.
- TLR2 activates RAC1 and the complex of MYD88 + TOLLIP + TIRAP.
- RAC1 activates PIK3CB group (PIK3CB, PIK3CD, PIK3CA, PIK3R1, PIK3R2, PIK3R3).
- PIK3CB group indirectly activates AKT3/AKT1/AKT2.
- AKT3/AKT1/AKT2 indirectly activates NFKB1/RELA.
- NFKB1/RELA induces expression of TNF, IL1B, IL6, IL12A/IL12B, CXCL8, CCL5, CCL3/105468574 [CCL3] and 105468575 [CCL4]/105485102 [CCL4].
- LY96 binds TLR4.
- TLR4 activates MYD88 and TICAM2.
- TICAM2 activates TICAM1.
- TICAM1 activates TRAF3 and the complex of TRAF6 + RIPK1.
- The complex of TRAF6 + RIPK1 activates MAP3K7.
- MAP3K7 activates IKBKB, MAP2K3/MAP2K6 and MAP2K4/MAP2K7 by phosphorylation.
- IKBKB phosphorylates NFKBIA.
- NFKBIA inhibits NFKB1/RELA.
- MAP2K4/MAP2K7 phosphorylates MAPK10/MAPK9/MAPK8.
- MAPK10/MAPK9/MAPK8 phosphorylates FOS/JUN.
- FOS/JUN induces expression of TNF, IL1B, IL6, IL12A/IL12B, CXCL8, CCL5, CCL3/105468574 [CCL3] and 105468575 [CCL4]/105485102 [CCL4].
- MAP2K3/MAP2K6 phosphorylates MAPK14 group (MAPK14, MAPK13, MAPK11, MAPK12).
- MAPK14 group activates FOS/JUN.
- TRAF3 activates the complex of TBK1 + IKBKE.
- The complex of TBK1 + IKBKE activates IRF7 and IRF3 by phosphorylation.
- IRF7 induces expression of IFNA21 group (IFNA21, IFNA8, IFNA6, 105498418 [IFNA], 105498425 [IFNA], 105498426 [IFNA], 105498430 [IFNA]) and IFNB1.
- IRF3 induces expression of CD40, CD80, CD86, IFNB1, CXCL10, CXCL11 and CXCL9.
- MYD88 activates the complex of IRAK1 + IRAK4 and FADD.
- FADD activates CASP8.
- The complex of IRAK1 + IRAK4 activates TRAF6.
- TRAF6 activates MAP3K7 and IRF5.
- IRF5 induces expression of TNF, IL1B, IL6, IL12A/IL12B, CXCL8, CCL5, CCL3/105468574 [CCL3], IFNA21 group and IFNB1.
- IRF5 is linked to 105468575 [CCL4]/105485102 [CCL4] (relation type not given).
- TLR6 binds TLR2.
- CD14 activates TLR4.
- The complex of MYD88 + TIRAP activates TRAF6.
- TAB1 binds TAB2 and MAP3K7.
- The complex of IKBKB + CHUK + 105471007 [IKBKG] activates NFKB1.
- TLR5 activates MYD88.
- RIPK1 inhibits TRAF6.
- MAP3K8 inhibits NFKB1.
- MAP3K8 phosphorylates MAP2K1/MAP2K2.
- MAP2K1/MAP2K2 phosphorylates MAPK1/MAPK3.
- MAPK1/MAPK3 activates FOS/JUN.
- 105480535 [TLR9] activates MYD88.
- MYD88 activates IRAK1.
- TLR3 activates TICAM1.
- TLR7/TLR8 binds MYD88.
- IRAK4 binds TRAF6.
- IRAK4 activates IRAK1 by phosphorylation.
- IRAK1 activates IRF7 by phosphorylation.
- TRAF6 activates IRF7 by phosphorylation.
- SPP1 activates IRF7.
- CHUK phosphorylates IRF7.
- IFNA21 group activates IFNAR2.
- IFNAR2 activates JAK1 and TYK2.
- TYK2 activates the complex of IRF9 + STAT2 + STAT1.
- The complex of IRF9 + STAT2 + STAT1 induces expression of CXCL10 and CXCL11.
- JAK1 activates the complex of IRF9 + STAT2 + STAT1.
- IFNB1 activates IFNAR2.
- STAT1 induces expression of CXCL9.

## Genes
- PIK3CB (105469947): phosphatidylinositol 4,5-bisphosphate 3-kinase catalytic subunit beta isoform isoform X1 [K00922; EC 2.7.1.153]
- PIK3CD (105478978): phosphatidylinositol 4,5-bisphosphate 3-kinase catalytic subunit delta isoform isoform X1 [K00922; EC 2.7.1.153]
- PIK3CA (105489973): phosphatidylinositol 4,5-bisphosphate 3-kinase catalytic subunit alpha isoform [K00922; EC 2.7.1.153]
- CTSK (105497819): cathepsin K isoform X1 [K01371; EC 3.4.22.38]
- FADD (105469733): FAS-associated death domain protein [K02373]
- NFKB1 (105486337): nuclear factor NF-kappa-B p105 subunit isoform X3 [K02580]
- PIK3R1 (105475205): phosphatidylinositol 3-kinase regulatory subunit alpha isoform X1 [K02649]
- PIK3R2 (105488082): LOW QUALITY PROTEIN: phosphatidylinositol 3-kinase regulatory subunit beta [K02649]
- PIK3R3 (105494953): LOW QUALITY PROTEIN: phosphatidylinositol 3-kinase regulatory subunit gamma [K02649]
- RIPK1 (105487318): receptor-interacting serine/threonine-protein kinase 1 isoform X1 [K02861; EC 2.7.11.1]
- TNF (105497642): tumor necrosis factor isoform X2 [K03156]
- CD40 (105496469): tumor necrosis factor receptor superfamily member 5 [K03160]
- TRAF3 (105467377): TNF receptor-associated factor 3 isoform X1 [K03174]
- TRAF6 (105471571): TNF receptor-associated factor 6 [K03175; EC 2.3.2.27]
- MAP2K1 (105488275): dual specificity mitogen-activated protein kinase kinase 1 [K04368; EC 2.7.12.2]
- MAP2K2 (105485357): dual specificity mitogen-activated protein kinase kinase 2 isoform X1 [K04369; EC 2.7.12.2]
- MAPK1 (105480656): LOW QUALITY PROTEIN: mitogen-activated protein kinase 1 [K04371; EC 2.7.11.24]
- MAPK3 (105482882): mitogen-activated protein kinase 3 [K04371; EC 2.7.11.24]
- FOS (105495778): proto-oncogene c-Fos [K04379]
- CD14 (105467032): monocyte differentiation antigen CD14 [K04391]
- RAC1 (105497946): ras-related C3 botulinum toxin substrate 1 isoform X1 [K04392]
- CASP8 (105468105): caspase-8 isoform X1 [K04398; EC 3.4.22.61]
- TAB1 (105464421): TAK1-binding protein 1 [K04403]
- TAB2 (105489001): TGF-beta-activated kinase 1 and MAP3K7-binding protein 2 isoform X1 [K04404]
- MAP3K8 (105479953): mitogen-activated protein kinase kinase kinase 8 isoform X1 [K04415; EC 2.7.11.25]
- MAP3K7 (105496641): mitogen-activated protein kinase kinase kinase 7 isoform X1 [K04427; EC 2.7.11.25]
- MAP2K4 (105473552): dual specificity mitogen-activated protein kinase kinase 4 isoform X1 [K04430; EC 2.7.12.2]
- MAP2K7 (105481345): LOW QUALITY PROTEIN: dual specificity mitogen-activated protein kinase kinase 7 [K04431; EC 2.7.12.2]
- MAP2K3 (105493311): dual specificity mitogen-activated protein kinase kinase 3 isoform X1 [K04432; EC 2.7.12.2]
- MAP2K6 (105469063): dual specificity mitogen-activated protein kinase kinase 6 isoform X1 [K04433; EC 2.7.12.2]
- MAPK10 (105479668): mitogen-activated protein kinase 10 isoform X1 [K04440; EC 2.7.11.24]
- MAPK9 (105484084): mitogen-activated protein kinase 9 [K04440; EC 2.7.11.24]
- MAPK8 (105486663): mitogen-activated protein kinase 8 isoform X1 [K04440; EC 2.7.11.24]
- MAPK14 (105474512): mitogen-activated protein kinase 14 isoform X1 [K04441; EC 2.7.11.24]
- MAPK13 (105474514): mitogen-activated protein kinase 13 isoform X1 [K04441; EC 2.7.11.24]
- MAPK11 (105489757): mitogen-activated protein kinase 11 [K04441; EC 2.7.11.24]
- MAPK12 (105489758): mitogen-activated protein kinase 12 isoform X1 [K04441; EC 2.7.11.24]
- JUN (105495146): transcription factor AP-1 [K04448]
- AKT3 (105474669): RAC-gamma serine/threonine-protein kinase isoform X1 [K04456; EC 2.7.11.1]
- AKT1 (105489842): RAC-alpha serine/threonine-protein kinase [K04456; EC 2.7.11.1]
- AKT2 (105495343): RAC-beta serine/threonine-protein kinase isoform X1 [K04456; EC 2.7.11.1]
- CHUK (105478402): inhibitor of nuclear factor kappa-B kinase subunit alpha isoform X1 [K04467; EC 2.7.11.10]
- IL1B (105471787): interleukin-1 beta [K04519]
- IRF9 (105477854): interferon regulatory factor 9 [K04693]
- MYD88 (105480196): myeloid differentiation primary response protein MyD88 [K04729]
- IRAK1 (105467308): interleukin-1 receptor-associated kinase 1 [K04730; EC 2.7.11.1]
- IRAK4 (105470108): interleukin-1 receptor-associated kinase 4 isoform X1 [K04733; EC 2.7.11.1]
- NFKBIA (105477978): NF-kappa-B inhibitor alpha [K04734]
- RELA (105469585): transcription factor p65 isoform X1 [K04735]
- IFNAR2 (105472707): interferon alpha/beta receptor 2 isoform X1 [K05131]
- TLR1 (105487739): toll-like receptor 1 [K05398]
- LBP (105496327): lipopolysaccharide-binding protein [K05399]
- LY96 (105483574): lymphocyte antigen 96 [K05400]
- TLR3 (105466557): toll-like receptor 3 isoform X1 [K05401]
- TOLLIP (105469807): toll-interacting protein isoform X1 [K05402]
- TIRAP (105476239): toll-interleukin 1 receptor (TIR) domain-containing adaptor protein [K05403]
- TLR7 (105478130): toll-like receptor 7 [K05404]
- IL6 (105475680): interleukin-6 isoform X1 [K05405]
- IL12A (105488536): interleukin-12 subunit alpha [K05406]
- 105468574: C-C motif chemokine 3-like [K05408]
- CCL3 (105485104): C-C motif chemokine 3 [K05408]
- TICAM2 (105499997): TRIF-related adaptor molecule [K05409]
- TBK1 (105473459): serine/threonine-protein kinase TBK1 [K05410; EC 2.7.11.10]
- IRF3 (105497189): interferon regulatory factor 3 isoform X1 [K05411]
- CD80 (105470340): CD80 antigen [K05412]
- CD86 (105470293): T-lymphocyte activation antigen CD86 isoform X2 [K05413]
- IFNA21 (105465888): LOW QUALITY PROTEIN: interferon alpha-21 [K05414]
- 105498418: interferon alpha-1/13-like [K05414]
- IFNA8 (105498422): interferon alpha-8 [K05414]
- IFNA6 (105498424): interferon alpha-6 [K05414]
- 105498425: interferon alpha-1/13 [K05414]
- 105498426: interferon alpha-2 [K05414]
- 105498430: interferon alpha-4 [K05414]
- IFNB1 (105465886): interferon beta [K05415]
- CXCL9 (105477267): C-X-C motif chemokine 9 [K05416]
- IL12B (105482347): interleukin-12 subunit beta [K05425]
- TICAM1 (105485089): TIR domain-containing adapter molecule 1 [K05842]
- SPP1 (105479646): osteopontin [K06250]
- IKBKB (105476527): inhibitor of nuclear factor kappa-B kinase subunit beta isoform X1 [K07209; EC 2.7.11.10]
- 105471007: LOW QUALITY PROTEIN: NF-kappa-B essential modulator-like [K07210]
- IKBKE (105484842): inhibitor of nuclear factor kappa-B kinase subunit epsilon isoform X1 [K07211; EC 2.7.11.10]
- IRF5 (105476633): interferon regulatory factor 5 [K09446]
- IRF7 (105494145): interferon regulatory factor 7 isoform X1 [K09447]
- CXCL8 (105477300): interleukin-8 precursor [K10030]
- TLR2 (105463507): toll-like receptor 2 [K10159]
- TLR4 (105487117): toll-like receptor 4 precursor [K10160]
- 105480535: toll-like receptor 9 isoform X1 [K10161]
- TLR5 (105478117): toll-like receptor 5 [K10168]
- TLR6 (105487737): toll-like receptor 6 [K10169]
- TLR8 (105478127): toll-like receptor 8 [K10170]
- JAK1 (105498461): tyrosine-protein kinase JAK1 isoform X1 [K11217; EC 2.7.10.2]
- TYK2 (105475871): non-receptor tyrosine-protein kinase TYK2 isoform X1 [K11219; EC 2.7.10.2]
- STAT1 (105468204): signal transducer and activator of transcription 1-alpha/beta [K11220]
- STAT2 (105474140): signal transducer and activator of transcription 2 [K11221]
- CCL5 (105485120): C-C motif chemokine 5 [K12499]
- CXCL10 (105477263): C-X-C motif chemokine 10 precursor [K12671]
- CXCL11 (105477264): C-X-C motif chemokine 11 [K12672]
- 105468575: C-C motif chemokine 4 [K12964]
- 105485102: C-C motif chemokine 4 [K12964]

Name of this pathway: Toll-like receptor signaling pathway - Macaca nemestrina (pig-tailed macaque)
KEGG pathway mni04620
Class: Organismal Systems > Immune system

Specific families of pattern recognition receptors are responsible for detecting microbial pathogens and generating innate immune responses. Toll-like receptors (TLRs) are membrane-bound receptors identified as homologs of Toll in Drosophila. Mammalian TLRs are expressed on innate immune cells, such as macrophages and dendritic cells, and respond to the membrane components of Gram-positive or Gram-negative bacteria. Pathogen recognition by TLRs provokes rapid activation of innate immunity by inducing production of proinflammatory cytokines and upregulation of costimulatory molecules. TLR signaling pathways are separated into two groups: a MyD88-dependent pathway that leads to the production of proinflammatory cytokines with quick activation of NF-{kappa}B and MAPK, and a MyD88-independent pathway associated with the induction of IFN-beta and IFN-inducible genes, and maturation of dendritic cells with slow activation of NF-{kappa}B and MAPK.
